# spon2
Organism: Xenopus tropicalis

Receptors in cell-cell communication lists:
- itga4: listed by ConnectomeDB2025; inferred from the human pair; PMID 16105980, 16917498, 29440144
- itga5: listed by ConnectomeDB2025; inferred from the human pair; PMID 16917498, 29440144
- itgad: listed by ConnectomeDB2025; inferred from the human pair; PMID 16105980, 30869196
- itgb1: listed by ConnectomeDB2025; inferred from the human pair; PMID 16917498, 29440144
- itgb2: listed by ConnectomeDB2025; inferred from the human pair; PMID 16105980